UDP-N-acetyl-alpha-D-glucosamine biosynthesis in Arthrobacter woluwensis

Class: Nucleotide-sugar biosynthesis. Proteins placed by automatic annotation (unreviewed entries).

Sub-pathway: UDP-N-acetyl-alpha-D-glucosamine from N-acetyl-alpha-D-glucosamine 1-phosphate
Step 1 of 1: UDP-N-acetylglucosamine diphosphorylase (EC 2.7.7.23); glucosamine-1-phosphate N-acetyltransferase (EC 2.3.1.157). Genes: glmU (SAMN04489745_2832, A0A1H4SDQ5)
  N-acetyl-alpha-D-glucosamine 1-phosphate + UTP + H(+) = UDP-N-acetyl-alpha-D-glucosamine + diphosphate [RHEA:13509]
  alpha-D-glucosamine 1-phosphate + acetyl-CoA = N-acetyl-alpha-D-glucosamine 1-phosphate + CoA + H(+) [RHEA:13725]
